1,6-anhydro-N-acetylmuramate degradation in Rhodophyticola porphyridii

Class: Amino-sugar metabolism. Proteins placed by automatic annotation (unreviewed entries).

Member: anhydro-N-acetylmuramic acid kinase (EC 2.7.1.170). Genes: anmK (D9R08_14280, A0A3L9YEU9)
  1,6-anhydro-N-acetyl-beta-muramate + ATP + H2O = N-acetyl-D-muramate 6-phosphate + ADP + H(+) [RHEA:24952]
Member: N-acetylmuramic acid 6-phosphate etherase (EC 4.2.1.126). Genes: murQ (D9R08_14310, A0A3L9Y5S6)
  N-acetyl-D-muramate 6-phosphate + H2O = N-acetyl-D-glucosamine 6-phosphate + (R)-lactate [RHEA:26410]
